# Protein translocation > nucleus > nucleocytoplasmic transport > nuclear pore complex (NPC) > outer ring > scaffold nucleoporin (NUP160)

Organism: Digitaria exilis
Source: MapMan bin assignment (PLAZA 5.0)

Genes assigned to this bin (3):
- Dexi1A01G0003810
- Dexi1B01G0003770
- Dexi1B01G0004010

Identifier: 23.5.1.1.1.1
Parent bin: Protein translocation > nucleus > nucleocytoplasmic transport > nuclear pore complex (NPC) > outer ring
